Pathway: Arginine and proline metabolism - Persephonella marina
KEGG pathway pmx00330
Organism: Persephonella marina (Prokaryotes > Bacteria > Aquificota > Persephonella)
Genes are placed on KEGG's reference pathway by orthology. The organism may not use every step.
Class: Metabolism > Amino acid metabolism

## Proline biosynthesis, glutamate => proline (module M00015, complete in this genome)
1) L-Glutamate => L-Glutamyl 5-phosphate. ATP + L-Glutamate <=> ADP + L-Glutamyl 5-phosphate (R00239, EC 2.7.2.11). Catalysed by glutamate 5-kinase: proB (PERMA_1075).
2) L-Glutamyl 5-phosphate => L-Glutamate 5-semialdehyde. L-Glutamate 5-semialdehyde + Orthophosphate + NADP+ <=> L-Glutamyl 5-phosphate + NADPH + H+ (R03313, EC 1.2.1.41). Catalysed by glutamate-5-semialdehyde dehydrogenase: proA (PERMA_1682).
3) L-Glutamate 5-semialdehyde <=> (S)-1-Pyrroline-5-carboxylate. L-Glutamate 5-semialdehyde <=> (S)-1-Pyrroline-5-carboxylate + H2O (R03314). Non-enzymatic.
4) (S)-1-Pyrroline-5-carboxylate <=> L-Proline. L-Proline + NADP+ <=> (S)-1-Pyrroline-5-carboxylate + NADPH + H+ (R01251, EC 1.5.1.2). Catalysed by pyrroline-5-carboxylate reductase: proC (PERMA_0589).

## Polyamine biosynthesis, arginine => agmatine => putrescine => spermidine (module M00133, partly present)
1) L-Arginine => Agmatine. Reaction R00566. No gene is listed for this step.
2) Agmatine => Putrescine. Reaction R01157. No gene is listed for this step.
3) New starting compound: S-Adenosyl-L-methionine => S-Adenosylmethioninamine. S-Adenosyl-L-methionine + H+ <=> S-Adenosylmethioninamine + CO2 (R00178, EC 4.1.1.50). Catalysed by S-adenosylmethionine decarboxylase: speD_1 (PERMA_1668), speD_2 (PERMA_1687).
4) S-Adenosylmethioninamine + Putrescine => Spermidine. S-Adenosylmethioninamine + Putrescine <=> 5'-Methylthioadenosine + Spermidine (R01920, EC 2.5.1.16). Catalysed by spermidine synthase: speE (PERMA_1438).

## Further reactions
  (S)-1-Pyrroline-5-carboxylate <=> L-Proline. L-Proline + NAD+ <=> (S)-1-Pyrroline-5-carboxylate + NADH + H+ (R01248, EC 1.5.1.2). Catalysed by pyrroline-5-carboxylate reductase: proC.
  Agmatine => N-Carbamoylputrescine. Agmatine + H2O <=> N-Carbamoylputrescine + Ammonia (R01416, EC 3.5.3.12). Catalysed by agmatine deiminase: PERMA_0148.
  N-Carbamoylputrescine => Putrescine. N-Carbamoylputrescine + H2O <=> Putrescine + CO2 + Ammonia (R01152, EC 3.5.1.53). Catalysed by N-carbamoylputrescine amidase: PERMA_0013.
  Creatinine <=> Creatine. Creatinine + H2O <=> Creatine (R01884, EC 3.5.2.10). Catalysed by creatinine amidohydrolase: PERMA_0487.
  N-Methylhydantoin <=> N-Carbamoylsarcosine. ATP + N-Methylhydantoin + 2 H2O <=> ADP + Orthophosphate + N-Carbamoylsarcosine (R03187, EC 3.5.2.14). Catalysed by N-methylhydantoinase B: PERMA_1470.
  L-1-Pyrroline-3-hydroxy-5-carboxylate => Hydroxyproline. Hydroxyproline + NAD+ <=> L-1-Pyrroline-3-hydroxy-5-carboxylate + NADH + H+ (R03291, EC 1.5.1.2). Catalysed by pyrroline-5-carboxylate reductase: proC.
  L-1-Pyrroline-3-hydroxy-5-carboxylate => Hydroxyproline. Hydroxyproline + NADP+ <=> L-1-Pyrroline-3-hydroxy-5-carboxylate + NADPH + H+ (R03293, EC 1.5.1.2). Catalysed by pyrroline-5-carboxylate reductase: proC.
  L-erythro-4-Hydroxyglutamate => (4R)-4-Hydroxy-2-oxoglutarate. L-erythro-4-Hydroxyglutamate + 2-Oxoglutarate <=> (4R)-4-Hydroxy-2-oxoglutarate + L-Glutamate (R05052, EC 2.6.1.1). Catalysed by aspartate aminotransferase: PERMA_0163.

## Other genes on the map
  PERMA_1472: hydantoin utilization protein

## Modules complete in this genome
  Proline biosynthesis, glutamate => proline (M00015)
